FGF23: predicted functional interactions
Reactome functional interaction network. Organism: Homo sapiens.

- FGF23 has a predicted functional interaction (classifier score) with PHEX (0.89).